# Arginine and proline metabolism - Mycoplasmopsis anatis
KEGG pathway mani00330
Organism: Mycoplasmopsis anatis (Prokaryotes > Bacteria > Mycoplasmatota > Mycoplasmopsis)
Projected from a reference pathway through KEGG orthologs, so not all of it need apply to this organism.
Only part of this genome's gene assignments is listed here.
Class: Metabolism > Amino acid metabolism

Reactions
* Peptide => L-Proline. Peptide + H2O <=> L-Proline + Peptide (R00135, EC 3.4.11.5). Catalysed by proline iminopeptidase: pip (DP067_02210).
